A KEGG organism pathway
Organism: Nitrosomonas europaea (Prokaryotes > Bacteria > Betaproteobacteria > Nitrosomonas)
Projected from a reference pathway through KEGG orthologs, so not all of it need apply to this organism.

## Reaction sequence 1 (genes listed for only part of it)
(1) D-Glucose 1-phosphate => UDP-glucose. UTP + D-Glucose 1-phosphate <=> Diphosphate + UDP-glucose (R00289, EC 2.7.7.9). Catalysed by UTP--glucose-1-phosphate uridylyltransferase: galU1 (NE1382).
(2) UDP-glucose => Amylose. Reaction R00292. No gene is listed for this step.
(3) From the substrate of step 1: D-Glucose 1-phosphate => ADP-glucose. ATP + D-Glucose 1-phosphate <=> Diphosphate + ADP-glucose (R00948, EC 2.7.7.27). Catalysed by glucose-1-phosphate adenylyltransferase: NE2030.
(4) ADP-glucose => Amylose. ADP-glucose + Amylose <=> ADP + Amylose (R02421, EC 2.4.1.21). Catalysed by starch synthase: glgA1 (NE2264).
(5) Amylose <=> Starch (R02110, EC 2.4.1.18). Catalysed by 1,4-alpha-glucan branching enzyme: glgB (NE2029).

## Reaction sequence 2
(1) Starch => D-Glucose 1-phosphate. Starch + Orthophosphate <=> Amylose + D-Glucose 1-phosphate (R02111, EC 2.4.1.1). Catalysed by glycogen phosphorylase: NE0074, NE0466; 4-alpha-glucanotransferase: amyA (NE2032).
(2) D-Glucose 1-phosphate <=> D-Glucose 6-phosphate (R08639, EC 5.4.2.2). Catalysed by phosphomannomutase / phosphoglucomutase: NE1895.

## Further reactions
- D-Glucose => D-Glucose 6-phosphate. ATP + D-Glucose <=> ADP + D-Glucose 6-phosphate (R00299, EC 2.7.1.2). Catalysed by glucokinase: NE1694.
- D-Glucose 6-phosphate <=> D-Fructose 6-phosphate (R00771, EC 5.3.1.9). Catalysed by glucose-6-phosphate isomerase: pgi (NE2263).
- Maltose => D-Glucose + Amylose. Amylose + n D-Glucose <=> n Maltose (R05196, EC 2.4.1.25). Catalysed by 4-alpha-glucanotransferase: amyA.
- UDP-glucose => Sucrose 6'-phosphate. UDP-glucose + D-Fructose 6-phosphate <=> UDP + Sucrose 6'-phosphate (R00766, EC 2.4.1.14). Catalysed by sucrose-phosphate synthase: sps (NE1213).
- D-Fructose => D-Fructose 6-phosphate. ATP + D-Fructose <=> ADP + D-Fructose 6-phosphate (R00760, EC 2.7.1.4). Catalysed by fructokinase: NE1212.
- D-Fructose + UDP-glucose => Sucrose. UDP-glucose + D-Fructose <=> UDP + Sucrose (R00806, EC 2.4.1.13). Catalysed by sucrose synthase: ss2 (NE1214).

The pathway described above: Starch and sucrose metabolism - Nitrosomonas europaea
KEGG pathway neu00500
Class: Metabolism > Carbohydrate metabolism

## Modules complete in this genome
- Glycogen biosynthesis, glucose-1P => glycogen/starch (M00854)
